Arginine biosynthesis - Nitrosopumilus adriaticus
KEGG pathway nin00220
Organism: Nitrosopumilus adriaticus (Prokaryotes > Archaea > Nitrososphaerota > Nitrosopumilus)
The steps and any description are KEGG's general ones. This genome's genes are matched to them by orthology.
Class: Metabolism > Amino acid metabolism

Arginine biosynthesis, ornithine => arginine (module M00844, complete in this genome)
1. Carbamoyl phosphate + L-Ornithine => L-Citrulline. Carbamoyl phosphate + L-Ornithine <=> Orthophosphate + L-Citrulline (R01398, EC 2.1.3.3). Catalysed by ornithine carbamoyltransferase: argF (NADRNF5_1782).
2. L-Citrulline + L-Aspartate => N-(L-Arginino)succinate. ATP + L-Citrulline + L-Aspartate <=> AMP + Diphosphate + N-(L-Arginino)succinate (R01954, EC 6.3.4.5). Catalysed by argininosuccinate synthase: argG (NADRNF5_0670).
3. N-(L-Arginino)succinate => L-Arginine + Fumarate. N-(L-Arginino)succinate <=> Fumarate + L-Arginine (R01086, EC 4.3.2.1). Catalysed by argininosuccinate lyase: argH (NADRNF5_1987).

Ornithine-ammonia cycle (module M00978, partly present)
1. Ammonia => L-Glutamine. ATP + L-Glutamate + Ammonia <=> ADP + Orthophosphate + L-Glutamine (R00253, EC 6.3.1.2). Catalysed by glutamine synthetase: glnA (NADRNF5_0077), glnA (NADRNF5_0529).
2. L-Glutamine => Carbamoyl phosphate. 2 ATP + L-Glutamine + HCO3- + H2O <=> 2 ADP + Orthophosphate + L-Glutamate + Carbamoyl phosphate (R00575, EC 6.3.5.5). Catalysed by carbamoyl-phosphate synthase large subunit: carB (NADRNF5_0850); carbamoyl-phosphate synthase small subunit: carA (NADRNF5_0849).
3. Carbamoyl phosphate => L-Citrulline. Reaction R01398 (argF), as in step 1 of module M00844.
4. L-Citrulline => N-(L-Arginino)succinate. Reaction R01954 (argG), as in step 2 of module M00844.
5. N-(L-Arginino)succinate => L-Arginine. Reaction R01086 (argH), as in step 3 of module M00844.
6. L-Arginine => CO2 + Ammonia. Reaction R13308. No gene is listed for this step.

Ornithine biosynthesis, mediated by LysW, glutamate => ornithine (module M00763, partly present)
1. L-Glutamate => LysW-L-glutamate. Reaction R10929. No gene is listed for this step.
2. LysW-L-glutamate => LysW-L-glutamyl 5-phosphate. LysW-L-glutamate + ATP <=> LysW-L-glutamyl 5-phosphate + ADP (R10930, EC 2.7.2.19). Catalysed by [amino group carrier protein]-L-2-aminoadipate/L-glutamate 6-kinase: argB (NADRNF5_0666).
3. LysW-L-glutamyl 5-phosphate => LysW-L-glutamate 5-semialdehyde. LysW-L-glutamyl 5-phosphate + NADPH + H+ <=> LysW-L-glutamate 5-semialdehyde + NADP+ + Orthophosphate (R10931, EC 1.2.1.106). Catalysed by [amino group carrier protein]-6-phospho-L-2-aminoadipate/5-phospho-L-glutamate reductase: argC (NADRNF5_0667).
4. LysW-L-glutamate 5-semialdehyde => LysW-L-ornithine. LysW-L-glutamate 5-semialdehyde + L-Glutamate <=> LysW-L-ornithine + 2-Oxoglutarate (R10932, EC 2.6.1.-). Catalysed by [amino-group carrier protein]-gamma-(L-lysyl/L-ornithyl)-L-glutamate aminotransferase: argD (NADRNF5_0665).
5. LysW-L-ornithine => L-Ornithine. LysW-L-ornithine + H2O <=> L-Ornithine + alpha-Aminoadipate carrier protein LysW (R10933, EC 3.5.1.132). Catalysed by [amino group carrier protein]-lysine/ornithine hydrolase: NADRNF5_0660.

Further reactions
* L-Glutamate <=> Ammonia. L-Glutamate + NAD+ + H2O <=> 2-Oxoglutarate + Ammonia + NADH + H+ (R00243, EC 1.4.1.2). Catalysed by glutamate dehydrogenase: gdhA (NADRNF5_0626).
* L-Glutamine => Ammonia. L-Glutamine + H2O <=> L-Glutamate + Ammonia (R00256, EC 3.5.1.2, 6.3.5.5). Catalysed by carbamoyl-phosphate synthase large subunit: carB; carbamoyl-phosphate synthase small subunit: carA; phosphoribosylformylglycinamidine synthase subunit PurQ / glutaminase: purQ (NADRNF5_1298).
* 2-Oxoglutarate => L-Glutamate. L-Aspartate + 2-Oxoglutarate <=> Oxaloacetate + L-Glutamate (R00355, EC 2.6.1.1). Catalysed by aspartate aminotransferase: NADRNF5_1188, NADRNF5_1606, NADRNF5_1634.

Other genes on the map
* lysW (NADRNF5_0662): Alpha-aminoadipate/glutamate carrier protein LysW [K05826]
* lysW (NADRNF5_0669): Alpha-aminoadipate/glutamate carrier protein LysW [K05826]

Modules complete in this genome
* Arginine biosynthesis, ornithine => arginine (M00844)
